Organism: Brassica oleracea
Source: PlantRegMap

Genes with the motif in their promoter (826):
LOC106330650, LOC106327974, LOC106299615, LOC106292731, LOC106315700, LOC106303897, LOC106294888, LOC106327524, LOC106315571, LOC106315366, LOC106303851, LOC106343662, LOC106296963, LOC106331867, LOC106328428, LOC106295604, LOC106322025, LOC106322530, LOC106330284, LOC106326460, LOC106326069, LOC106315019, LOC106330222, LOC106319261, LOC106295361,
LOC106304611, LOC106310554, LOC106297103, LOC106337273, LOC106310487, LOC106305887, LOC106302050, LOC106320410, LOC106316765, LOC106337034, LOC106335210, LOC106343903, LOC106293284, LOC106331435, LOC106334261, LOC106317910, LOC106307016, LOC106307502, LOC106320482, LOC106302158, LOC106343847, LOC106302593, LOC106305856, LOC106334083, LOC106329005,
LOC106293467, LOC106311126, LOC106293052, LOC106307383, LOC106316485, LOC106339411, LOC106320834, LOC106326695, LOC106327294, LOC106327132, LOC106340231, LOC106325321, LOC106308383, LOC106330387, LOC106338478, LOC106319210, LOC106319873, LOC106335441, LOC106296450, LOC106305565, LOC106311185, LOC106316786, LOC106302975, LOC106295820, LOC106295277,
LOC106312293, LOC106314836, LOC106305751, LOC106303287, LOC106298774, LOC106340165, LOC106319206, LOC106309006, LOC106317626, TRNAA-AGC, LOC106337446, LOC106345086, LOC106342979, LOC106298999, LOC106293791, LOC106301402, LOC106344825, LOC106317578, LOC106327830, LOC106300631, LOC106307749, LOC106329665, LOC106332976, LOC106325542, LOC106315272,
LOC106310366, LOC106311601, LOC106318169, LOC106314603, LOC106296965, LOC106315056, LOC106292627, LOC106344661, LOC106317267, LOC106321502, LOC106309047, LOC106301073, LOC106303229, LOC106323055, LOC106297117, LOC106321414, LOC106301349, LOC106313326, LOC106329176, LOC106310671, LOC106324951, LOC106321188, LOC106327555, LOC106343097, LOC106313000,
LOC106314072, LOC106328625, LOC106331995, LOC106335973, LOC106321043, LOC106328838, LOC106342604, LOC106318235, LOC106341797, LOC106327324, LOC106304857, LOC106300307, LOC106295533, LOC106304192, TRNAG-GCC, LOC106297471, LOC106312680, LOC106327508, LOC106318433, LOC106343034, LOC106322696, LOC106301414, LOC106319539, LOC106330240, LOC106326367,
LOC106294918, LOC106325733, LOC106343190, LOC106306746, LOC106315204, LOC106335827, LOC106330308, LOC106330855, LOC106331865, LOC106337046, LOC106310450, TRNAS-UGA, LOC106318863, LOC106336236, LOC106328895, LOC106306174, LOC106342660, LOC106337780, LOC106324194, LOC106331785, LOC106321245, LOC106331275, LOC106324711, LOC106339245, LOC106335351,
LOC106344515, LOC106301342, LOC106302129, LOC106341487, LOC106306226, LOC106342577, LOC106341455, LOC106293563, LOC106304434, LOC106303461, LOC106326964, LOC106300610, LOC106305459, LOC106305094, LOC106310301, LOC106295743, LOC106316688, LOC106314928, LOC106337000, LOC106342498, LOC106324800, LOC106342603, LOC106296837, LOC106302190, LOC106293835,
LOC106304903, LOC106334816, LOC106318194, LOC106318049, LOC106324256, LOC106304906, LOC106340603, LOC106331917, LOC106343563, LOC106329006, LOC106307560, LOC106300261, LOC106320954, LOC106337503, LOC106318336, LOC106309385, LOC106304638, LOC106340316, LOC106345114, LOC106331817, LOC106331781, LOC106319304, LOC106319801, LOC106337411, LOC106336083,
LOC106306743, LOC106339045, LOC106330631, LOC106335074, LOC106301852, LOC106311540, LOC106297619, LOC106330925, LOC106333332, LOC106304193, LOC106312109, LOC106297763, LOC106307342, LOC106326048, LOC106310787, LOC106334462, LOC106328966, LOC106303621, LOC106297105, LOC106307679, LOC106315566, LOC106319321, LOC106297761, LOC106296217, LOC106331480,
LOC106310966, LOC106317800, LOC106297068, LOC106293923, LOC106302663, LOC106294942, LOC106326677, LOC106340878, LOC106339152, LOC106317832, LOC106336844, LOC106311253, LOC106294050, LOC106306882, LOC106298117, LOC106317135, LOC106296608, LOC106328735, LOC106323662, LOC106316432, LOC106328473, LOC106304817, LOC106317004, LOC106300569, LOC106332269,
LOC106320275, LOC106295957, LOC106329470, LOC106338920, LOC106336270, LOC106323549, LOC106305730, LOC106294142, LOC106306191, LOC106336751, LOC106318113, LOC106310352, LOC106298837, LOC106343709, LOC106336302, LOC106343648, LOC106301554, LOC106296533, LOC106292609, LOC106332411, LOC106334274, LOC106310195, LOC106298330, LOC106332496, LOC106316644,
LOC106299363, LOC106315470, LOC106307307, LOC106341850, LOC106311821, LOC106330349, LOC106332069, LOC106315391, LOC106306524, LOC106301764, LOC106335134, LOC106333232, LOC106338995, LOC106308774, LOC106339730, LOC106296999, LOC106304244, LOC106297099, LOC106325872, LOC106342042, LOC106321078, LOC106318901, LOC106302814, LOC106312728, LOC106342873,
LOC106298324, TRNAM-CAU, LOC106296219, LOC106315493, LOC106330203, LOC106330112, LOC106323980, LOC106313093, LOC106295367, LOC106310491, LOC106310056, LOC106320967, LOC106340469, LOC106321837, LOC106321027, LOC106304618, LOC106305661, LOC106319970, LOC106303942, LOC106301670, LOC106324153, LOC106344041, LOC106302166, LOC106307934, LOC106329871,
LOC106338022, LOC106324870, LOC106336969, TRNAG-UCC, LOC106327341, LOC106295294, LOC106324211, LOC106340445, LOC106343691, LOC106314791, LOC106293436, LOC106324829, LOC106337022, LOC106308108, LOC106303250, LOC106315962, LOC106293504, LOC106301610, LOC106320377, LOC106315373, LOC106292594, LOC106306082, LOC106294420, LOC106327840, LOC106314686,
LOC106311889, LOC106310547, LOC106343835, LOC106332863, LOC106340533, LOC106338762, LOC106312233, LOC106307014, LOC106336946, LOC106304489, LOC106344230, LOC106331632, LOC106314955, LOC106293743, LOC106310237, LOC106301236, LOC106324246, LOC106314315, LOC106332894, LOC106314557, LOC106311511, LOC106309131, LOC106320146, LOC106311588, LOC106341695,
LOC106326376, LOC106312951, LOC106327102, LOC106301613, LOC106319174, LOC106317157, LOC106313625, LOC106335662, LOC106310869, LOC106311677, LOC106341926, LOC106341384, LOC106336050, LOC106301111, LOC106342109, LOC106301563, LOC106323183, LOC106345119, TRNAD-GUC, LOC106344821, LOC106311259, LOC106344786, LOC106305071, LOC106318279, LOC106304793,
LOC106339939, LOC106319585, LOC106311611, LOC106309407, LOC106295279, LOC106322640, LOC106329940, LOC106293690, LOC106294389, LOC106301132, LOC106337302, LOC106335590, LOC106334196, LOC106318864, LOC106314357, LOC106319022, LOC106319962, LOC106324098, LOC106296874, LOC106310439, LOC106339348, LOC106339491, LOC106292832, LOC106335537, LOC106315606,
LOC106325174, LOC106316380, LOC106303028, LOC106335983, LOC106313754, LOC106296456, LOC106342778, LOC106342492, LOC106338764, LOC106317823, LOC106342527, LOC106307614, LOC106329397, LOC106331956, LOC106330747, LOC106331114, LOC106318508, LOC106307386, LOC106339288, LOC106338012, LOC106300476, LOC106294204, LOC106341409, LOC106318575, LOC106318390,
LOC106344317, LOC106304660, LOC106303191, LOC106315532, LOC106339229, LOC106327143, TRNAS-AGA, LOC106305853, LOC106308756, LOC106318976, LOC106312103, LOC106298406, LOC106301531, LOC106331269, LOC106305349, TRNAR-UCU, LOC106307931, LOC106321479, LOC106310068, LOC106292491, LOC106329361, LOC106314888, LOC106313935, LOC106335116, LOC106339686,
LOC106310523, LOC106326268, LOC106293006, LOC106330550, LOC106308602, LOC106315440, LOC106304060, LOC106344126, LOC106324189, LOC106341411, LOC106329636, LOC106324980, LOC106334837, LOC106335542, LOC106341120, LOC106295420, LOC106318145, LOC106294347, LOC106298804, LOC106312486, LOC106301381, LOC106344816, LOC106306217, LOC106317212, LOC106325627,
LOC106306137, LOC106332325, LOC106323659, LOC106304587, LOC106341600, LOC106304573, LOC106324018, LOC106344982, LOC106333497, LOC106309892, LOC106306719, LOC106302895, LOC106304177, LOC106297480, LOC106336453, LOC106340006, LOC106324501, LOC106292379, LOC106293046, LOC106298334, LOC106313267, LOC106329141, LOC106334477, LOC106303598, LOC106319367,
LOC106338218, LOC106324679, LOC106319083, LOC106304942, LOC106293161, LOC106317396, LOC106299910, LOC106326662, LOC106293746, LOC106305889, LOC106334768, LOC106309239, LOC106330706, LOC106321275, cox1, LOC106298173, LOC106292928, LOC106331530, LOC106293243, LOC106325071, LOC106313805, LOC106319846, LOC106306578, LOC106303232, LOC106333126,
LOC106296480, LOC106326360, LOC106334171, LOC106312489, LOC106310108, LOC106310073, LOC106314871, LOC106304987, LOC106294083, LOC106340442, LOC106320380, LOC106340506, LOC106332237, LOC106341182, LOC106298576, LOC106294075, LOC106323977, LOC106301000, LOC106305403, LOC106298115, LOC106302072, LOC106299671, LOC106332319, LOC106329854, LOC106333630,
LOC106328389, LOC106335044, LOC106317853, LOC106336932, LOC106295813, LOC106312163, LOC106327755, LOC106342531, LOC106338491, LOC106326750, LOC106344012, LOC106292580, LOC106310604, LOC106332302, LOC106307789, LOC106325616, LOC106320171, LOC106334961, LOC106331076, LOC106296267, LOC106343717, LOC106300998, LOC106313617, LOC106334863, LOC106343480,
LOC106292561, LOC106319624, LOC106325402, LOC106331844, LOC106333574, LOC106343713, LOC106327267, LOC106314145, LOC106311380, LOC106310997, LOC106300005, LOC106341104, LOC106307294, LOC106295563, LOC106344908, LOC106338557, LOC106302015, LOC106319406, LOC106292199, LOC106299915, LOC106295814, orf147, LOC106294235, LOC106324371, LOC106321258,
LOC106309869, LOC106299388, LOC106296121, LOC106314988, LOC106302271, LOC106331482, LOC106312862, LOC106305126, LOC106326443, LOC106293528, LOC106334258, LOC106322716, LOC106342781, LOC106306591, LOC106340206, LOC106311654, LOC106305608, LOC106341512, LOC106308711, LOC106333201, LOC106303345, LOC106328720, LOC106335261, LOC106331305, LOC106317534,
LOC106337382, LOC106316274, LOC106311388, LOC106296319, LOC106312358, LOC106304445, LOC106309324, LOC106304137, LOC106334513, LOC106299044, LOC106334280, LOC106304224, LOC106298039, LOC106333061, LOC106319452, LOC106307268, LOC106300391, LOC106304799, LOC106294889, LOC106343300, LOC106334347, LOC106329855, LOC106342149, LOC106327796, LOC106337681,
LOC106330472, LOC106321390, LOC106294061, LOC106295100, LOC106334682, LOC106305777, LOC106299034, LOC106296555, LOC106327302, LOC106339992, LOC106325960, LOC106312758, LOC106336939, LOC106295162, LOC106327576, LOC106300777, LOC106330677, LOC106341562, LOC106302607, LOC106339429, LOC106314949, LOC106337328, LOC106301234, LOC106312260, LOC106309900,
LOC106303736, LOC106335936, LOC106337281, LOC106326081, LOC106293844, LOC106309978, LOC106313469, LOC106344194, TRNAL-UAA, LOC106314025, LOC106319589, LOC106339340, LOC106313411, LOC106328139, LOC106334101, LOC106324751, LOC106337970, LOC106333390, LOC106293004, LOC106331779, LOC106336521, LOC106293553, LOC106308755, LOC106309896, LOC106317467,
LOC106308788, LOC106297356, LOC106305413, LOC106343299, LOC106341235, LOC106339264, LOC106326861, LOC106317635, LOC106294923, LOC106304948, LOC106327170, LOC106309430, LOC106340877, LOC106330580, LOC106296015, LOC106309717, LOC106334275, LOC106311720, LOC106311750, LOC106344279, TRNAL-CAG, LOC106330030, LOC106317244, LOC106310477, LOC106314897,
LOC106327474, LOC106311196, LOC106313460, LOC106295387, TRNAY-GUA, LOC106319910, LOC106315153, LOC106316392, LOC106319759, LOC106326798, LOC106301100, LOC106305993, LOC106302418, LOC106334365, LOC106298320, LOC106306136, LOC106332196, LOC106321210, LOC106307752, LOC106336681, LOC106334476, LOC106325655, LOC106311612, LOC106326091, LOC106305656,
LOC106330066, LOC106293808, LOC106335926, LOC106334524, LOC106317000, LOC106329083, LOC106340952, LOC106342340, LOC106332067, LOC106337875, LOC106308457, LOC106295642, LOC106297145, LOC106340146, LOC106332663, LOC106334819, LOC106340826, LOC106331997, LOC106320864, LOC106305946, LOC106292650, LOC106327616, LOC106308240, LOC106300228, LOC106292769,
LOC106339986

Regulon: LOC106340787 targets
